A KEGG organism pathway
Organism: Pseudomonas kielensis (Prokaryotes > Bacteria > other Gammaproteobacteria > Pseudomonas)
Derived from the reference map by orthology, which does not show that the pathway is active here.

## Reactions
* Formaldehyde => Formate. Formaldehyde + NAD+ + H2O <=> Formate + NADH + H+ (R00604, EC 1.2.1.46). Catalysed by glutathione-independent formaldehyde dehydrogenase: fdhA (Q1W70_12460).
* 2-Chloroethanol => Chloroacetaldehyde. 2-Chloroethanol + 2 Ferricytochrome c <=> Chloroacetaldehyde + 2 Ferrocytochrome c + 2 H+ (R05285, EC 1.1.2.8). Catalysed by alcohol dehydrogenase (cytochrome c): Q1W70_24585, exaA (Q1W70_24610).
* Chloroacetaldehyde => Chloroacetic acid. Chloroacetaldehyde + NAD+ + H2O <=> Chloroacetic acid + NADH + H+ (R05286, EC 1.2.1.3). Catalysed by aldehyde dehydrogenase (NAD+): Q1W70_23960.
* trans-3-Chloro-2-propene-1-ol => trans-3-Chloroallyl aldehyde. trans-3-Chloro-2-propene-1-ol + NAD+ <=> trans-3-Chloroallyl aldehyde + NADH + H+ (R05233, EC 1.1.1.1). Catalysed by S-(hydroxymethyl)glutathione dehydrogenase / alcohol dehydrogenase: Q1W70_04680, Q1W70_23090; alcohol dehydrogenase, propanol-preferring: Q1W70_26985; alcohol dehydrogenase: yiaY (Q1W70_04055).
* trans-3-Chloroallyl aldehyde => trans-3-Chloroacrylic acid. trans-3-Chloroallyl aldehyde + H2O <=> trans-3-Chloroacrylic acid + 2 H+ (R05237, EC 1.2.1.3). Catalysed by aldehyde dehydrogenase (NAD+): Q1W70_23960.
* cis-3-Chloro-2-propene-1-ol => cis-3-Chloroallyl aldehyde. cis-3-Chloro-2-propene-1-ol + NAD+ <=> cis-3-Chloroallyl aldehyde + NADH + H+ (R05234, EC 1.1.1.1). Catalysed by S-(hydroxymethyl)glutathione dehydrogenase / alcohol dehydrogenase: Q1W70_04680, Q1W70_23090; alcohol dehydrogenase, propanol-preferring: Q1W70_26985; alcohol dehydrogenase: yiaY.
* cis-3-Chloroallyl aldehyde => cis-3-Chloroacrylic acid. cis-3-Chloroallyl aldehyde + H2O <=> cis-3-Chloroacrylic acid + 2 H+ (R05238, EC 1.2.1.3). Catalysed by aldehyde dehydrogenase (NAD+): Q1W70_23960.

This pathway is Chloroalkane and chloroalkene degradation - Pseudomonas kielensis.
KEGG pathway pkj00625
Class: Metabolism > Xenobiotics biodegradation and metabolism
